Organism: Oryza sativa Japonica Group
Source: MapMan bin assignment (MapMan store resource 541)

I complex (9):
- LOC9270457 (DNA-directed RNA polymerase I subunit 2)
- LOC4332531 (uncharacterized LOC4332531)
- LOC4340256 (DNA-directed RNA polymerase I subunit rpa43)
- LOC4327549 (DNA-directed RNA polymerases II and IV subunit 5A)
- LOC4351715 (uncharacterized LOC4351715)
- LOC4352407 (DNA-directed RNA polymerase I subunit rpa43)
- LOC4333888 (uncharacterized LOC4333888)
- LOC9270850 (DNA-directed RNA polymerases II and IV subunit 5A)
- LOC_Os11g11110

II complex (10):
LOC4327549, LOC4328083, LOC4331295, LOC4337831, LOC4338726, LOC4342517, LOC4343902, LOC4346392, LOC4352511, LOC9270850

III complex (8):
LOC4327549, LOC4332531, LOC4336254, LOC4343220, LOC4351715, LOC4352240, LOC9270850, LOC_Os11g11110

IV complex (13):
- LOC4342517 (DNA-directed RNA polymerases II, IV and V subunit 11)
- LOC4330570 (DNA-directed RNA polymerase II subunit 4)
- LOC4343902 (DNA-directed RNA polymerases II, IV and V subunit 9A)
- LOC4331295 (DNA-directed RNA polymerases II, IV and V subunit 9B)
- LOC4337866 (DNA-directed RNA polymerase V subunit 7)
- LOC4337169 (DNA-directed RNA polymerases IV and V subunit 2)
- LOC107278405 (DNA-directed RNA polymerase V subunit 7)
- LOC4352511 (DNA-directed RNA polymerases II, IV and V subunit 9B)
- LOC9270850 (DNA-directed RNA polymerases II and IV subunit 5A)
- LOC4327549 (DNA-directed RNA polymerases II and IV subunit 5A)
- LOC4346392 (DNA-directed RNA polymerases II, IV and V subunit 3)
- LOC4336722 (DNA-directed RNA polymerase IV subunit 1)
- LOC4344774 (DNA-directed RNA polymerases IV and V subunit 2)

V complex (14):
- LOC4346392 (DNA-directed RNA polymerases II, IV and V subunit 3)
- LOC4352511 (DNA-directed RNA polymerases II, IV and V subunit 9B)
- LOC4344774 (DNA-directed RNA polymerases IV and V subunit 2)
- LOC107276722 (DNA-directed RNA polymerase V subunit 1)
- LOC4330570 (DNA-directed RNA polymerase II subunit 4)
- LOC4328330 (DNA-directed RNA polymerase V subunit 1)
- LOC107278405 (DNA-directed RNA polymerase V subunit 7)
- LOC4351463 (DNA-directed RNA polymerase V subunit 5A)
- LOC4342517 (DNA-directed RNA polymerases II, IV and V subunit 11)
- LOC4331295 (DNA-directed RNA polymerases II, IV and V subunit 9B)
- LOC4337866 (DNA-directed RNA polymerase V subunit 7)
- LOC4343902 (DNA-directed RNA polymerases II, IV and V subunit 9A)
- LOC4349748 (DNA-directed RNA polymerase V subunit 5A)
- LOC4337169 (DNA-directed RNA polymerases IV and V subunit 2)

I/II/III/IV/V shared components (9):
LOC136357350, LOC4333343, LOC4334766, LOC4341946, LOC4343168, LOC4349985, LOC4351671, LOC9269422, LOC9272152

MapMan bin: RNA biosynthesis > DNA-dependent RNA polymerase complexes
Identifier: 15.1
Parent bin: RNA biosynthesis
Child terms with annotated genes: RNA biosynthesis > DNA-dependent RNA polymerase complexes > RNA polymerase I complex (9); RNA biosynthesis > DNA-dependent RNA polymerase complexes > RNA polymerase II complex (10); RNA biosynthesis > DNA-dependent RNA polymerase complexes > RNA polymerase III complex (8); RNA biosynthesis > DNA-dependent RNA polymerase complexes > RNA polymerase IV complex (13); RNA biosynthesis > DNA-dependent RNA polymerase complexes > RNA polymerase V complex (14); RNA biosynthesis > DNA-dependent RNA polymerase complexes > RNA polymerase I/II/III/IV/V shared components (9)
